Organism: Rattus norvegicus (translated from human by orthology)
Evidence: text mining, prediction, high-throughput screens or automatic expansion of pathway diagrams; not curated as such by hand

Text-mined or predicted regulation:
- Irx5 induces transcription of [this gene product] [ExTRI; PMID 18815185]
- Transcription factors without a cited paper, each regulates transcription of [this gene product]: A0A8I5ZMQ8 [ENCODE-distal, PAZAR, DoRothEA confidence D]; A6J8V5, A6JMJ5, Bcl11a, Ebf1, Max, Mef2a, Mef2c, Pax5, Rad21, Sp1, Spi1, Tcf12, Yy1, Znf143 [ENCODE-distal]; Egr1, Ets1, Foxa1, Gata3, Mitf, Zfp263 [PAZAR, DoRothEA confidence D]; Esr1 [HOCOMOCO, PAZAR, DoRothEA confidence C]; Mbd2 [ReMap, DoRothEA confidence D]; Suz12 [ENCODE-proximal]; Tfap2c [ARACNe-GTEx, PAZAR, DoRothEA confidence D]

Target: A6JUY4
Identifier: A6JUY4